Cornified envelope formation - Flagellimonas aurea
KEGG pathway faw04382
Organism: Flagellimonas aurea (Prokaryotes > Bacteria > Bacteroidota > Flagellimonas)
Projected from a reference pathway through KEGG orthologs, so not all of it need apply to this organism.
Only part of this genome's gene assignments is listed here.
Class: Organismal Systems > Development and regeneration

[Genes]
- hutH (ABWH94_01635): histidine ammonia-lyase [K01745; EC 4.3.1.3]
